GMP biosynthesis in Oryzisolibacter propanilivorax

Class: Purine metabolism. Proteins placed by automatic annotation (unreviewed entries).

Sub-pathway: GMP from XMP (L-Gln route)
Step 1 of 1: GMP synthase (glutamine-hydrolyzing) (EC 6.3.5.2). Genes: guaA (SAMN05428957_10994, A0A1G9UNR3)
  XMP + L-glutamine + ATP + H2O = GMP + L-glutamate + AMP + diphosphate + 2 H(+) [RHEA:11680]
